EMBL GEMs Lamprocystis purpurea DSM 4197: Cell Envelope Biosynthesis
Organism: Lamprocystis purpurea DSM 4197
105 reactions and 47 genes.
The model file names no subsystems; reactions are grouped by the subsystem or pathway that their identifiers have in BiGG, VMH, KEGG or MetaCyc, so a group may be only a fragment of its pathway.

1. 3-oxoacyl-[acyl-carrier-protein] reductase (n-C4:0), EC 1.1.1.100
   Acetoacetyl-ACP + H+ + NADPH <=> (3R)-3-Hydroxyacyl-[acyl-carrier protein] + NADP+  (cytosol)
   Genes: WP_020504269.1 or WP_020506574.1 or WP_020506916.1

2. 3-hydroxyacyl-[acyl-carrier-protein] dehydratase (n-C4:0), EC 4.2.1.58
   (3R)-3-Hydroxyacyl-[acyl-carrier protein] => But-2-enoyl-[acyl-carrier protein] + H2O  (cytosol)
   Genes: WP_020503715.1 or WP_020505925.1

3. Enoyl-[acyl-carrier-protein] reductase (NADH) (n-C4:0), EC 2.3.1.-
   But-2-enoyl-[acyl-carrier protein] + H+ + NADH => Butyryl-ACP (n-C4:0ACP) + NAD+  (cytosol)
   Genes: WP_020503132.1 or WP_020506830.1

4. 3-oxoacyl-[acyl-carrier-protein] synthase (n-C6:0), EC 2.3.1.86
   Butyryl-ACP (n-C4:0ACP) + H+ + Malonyl-[acyl-carrier protein] => 3-Oxohexanoyl-[acyl-carrier protein] + Acyl carrier protein + CO2  (cytosol)
   Genes: WP_020503184.1 or WP_026199653.1

5. 3-oxoacyl-[acyl-carrier-protein] reductase (n-C6:0), EC 2.3.1.86
   3-Oxohexanoyl-[acyl-carrier protein] + H+ + NADPH <=> (R)-3-Hydroxyhexanoyl-[acyl-carrier protein] + NADP+  (cytosol)
   Genes: WP_020504269.1 or WP_020506574.1 or WP_020506916.1

6. 3-hydroxyacyl-[acyl-carrier-protein] dehydratase (n-C6:0), EC 4.2.1.59
   (R)-3-Hydroxyhexanoyl-[acyl-carrier protein] => H2O + Trans-Hex-2-enoyl-[acyl-carrier protein]  (cytosol)
   Genes: WP_020503715.1 or WP_020505925.1

7. Enoyl-[acyl-carrier-protein] reductase (NADH) (n-C6:0), EC 2.3.1.-
   H+ + NADH + Trans-Hex-2-enoyl-[acyl-carrier protein] => Hexanoyl-ACP (n-C6:0ACP) + NAD+  (cytosol)
   Genes: WP_020503132.1 or WP_020506830.1

8. 3-oxoacyl-[acyl-carrier-protein] synthase (n-C8:0), EC 2.3.1.86
   H+ + Hexanoyl-ACP (n-C6:0ACP) + Malonyl-[acyl-carrier protein] => 3-Oxooctanoyl-[acyl-carrier protein] + Acyl carrier protein + CO2  (cytosol)
   Genes: WP_020503184.1 or WP_026199653.1

9. 3-oxoacyl-[acyl-carrier-protein] reductase (n-C8:0), EC 2.3.1.86
   3-Oxooctanoyl-[acyl-carrier protein] + H+ + NADPH <=> (R)-3-Hydroxyoctanoyl-[acyl-carrier protein] + NADP+  (cytosol)
   Genes: WP_020504269.1 or WP_020506574.1 or WP_020506916.1

10. 3-hydroxyacyl-[acyl-carrier-protein] dehydratase (n-C8:0), EC 4.2.1.59
   (R)-3-Hydroxyoctanoyl-[acyl-carrier protein] => H2O + Trans-Oct-2-enoyl-[acyl-carrier protein]  (cytosol)
   Genes: WP_020503715.1 or WP_020505925.1

11. Enoyl-[acyl-carrier-protein] reductase (NADH) (n-C8:0), EC 2.3.1.-
   H+ + NADH + Trans-Oct-2-enoyl-[acyl-carrier protein] => NAD+ + Octanoyl-ACP (n-C8:0ACP)  (cytosol)
   Genes: WP_020503132.1 or WP_020506830.1

12. 3-oxoacyl-[acyl-carrier-protein] synthase (n-C10:0), EC 2.3.1.86
   H+ + Malonyl-[acyl-carrier protein] + Octanoyl-ACP (n-C8:0ACP) => 3-Oxodecanoyl-[acyl-carrier protein] + Acyl carrier protein + CO2  (cytosol)
   Genes: WP_020503184.1 or WP_026199653.1

13. 3-oxoacyl-[acyl-carrier-protein] reductase (n-C10:0), EC 2.3.1.86
   3-Oxodecanoyl-[acyl-carrier protein] + H+ + NADPH <=> (R)-3-Hydroxydecanoyl-[acyl-carrier protein] + NADP+  (cytosol)
   Genes: WP_020504269.1 or WP_020506574.1 or WP_020506916.1

14. 3-hydroxyacyl-[acyl-carrier-protein] dehydratase (n-C10:0), EC 4.2.1.59
   (R)-3-Hydroxydecanoyl-[acyl-carrier protein] => H2O + Trans-Dec-2-enoyl-[acyl-carrier protein]  (cytosol)
   Genes: WP_020503715.1 or WP_020505925.1

15. Enoyl-[acyl-carrier-protein] reductase (NADH) (n-C10:0), EC 2.3.1.-
   H+ + NADH + Trans-Dec-2-enoyl-[acyl-carrier protein] => Decanoyl-ACP (n-C10:0ACP) + NAD+  (cytosol)
   Genes: WP_020503132.1 or WP_020506830.1

16. 3-oxoacyl-[acyl-carrier-protein] synthase (n-C12:0), EC 2.3.1.86
   Decanoyl-ACP (n-C10:0ACP) + H+ + Malonyl-[acyl-carrier protein] => 3-Oxododecanoyl-[acyl-carrier protein] + Acyl carrier protein + CO2  (cytosol)
   Genes: WP_020503184.1 or WP_026199653.1

17. 3-oxoacyl-[acyl-carrier-protein] reductase (n-C12:0), EC 2.3.1.86
   3-Oxododecanoyl-[acyl-carrier protein] + H+ + NADPH <=> (R)-3-Hydroxydodecanoyl-[acyl-carrier protein] + NADP+  (cytosol)
   Genes: WP_020504269.1 or WP_020506574.1 or WP_020506916.1

18. 3-hydroxyacyl-[acyl-carrier-protein] dehydratase (n-C12:0), EC 4.2.1.59
   (R)-3-Hydroxydodecanoyl-[acyl-carrier protein] => H2O + Trans-Dodec-2-enoyl-[acyl-carrier protein]  (cytosol)
   Genes: WP_020503715.1 or WP_020505925.1

19. Enoyl-[acyl-carrier-protein] reductase (NADH) (n-C12:0), EC 2.3.1.-
   H+ + NADH + Trans-Dodec-2-enoyl-[acyl-carrier protein] => Dodecanoyl-ACP (n-C12:0ACP) + NAD+  (cytosol)
   Genes: WP_020503132.1 or WP_020506830.1

20. 3-oxoacyl-[acyl-carrier-protein] synthase (n-C14:0), EC 2.3.1.86
   Dodecanoyl-ACP (n-C12:0ACP) + H+ + Malonyl-[acyl-carrier protein] => 3-Oxotetradecanoyl-[acyl-carrier protein] + Acyl carrier protein + CO2  (cytosol)
   Genes: WP_020503184.1 or WP_026199653.1

21. 3-oxoacyl-[acyl-carrier-protein] reductase (n-C14:0), EC 2.3.1.86
   3-Oxotetradecanoyl-[acyl-carrier protein] + H+ + NADPH <=> (R)-3-Hydroxytetradecanoyl-[acyl-carrier protein] + NADP+  (cytosol)
   Genes: WP_020504269.1 or WP_020506574.1 or WP_020506916.1

22. 3-hydroxyacyl-[acyl-carrier-protein] dehydratase (n-C14:0), EC 4.2.1.59
   (R)-3-Hydroxytetradecanoyl-[acyl-carrier protein] => H2O + Trans-Tetradec-2-enoyl-[acyl-carrier protein]  (cytosol)
   Genes: WP_020503715.1 or WP_020505925.1

23. Enoyl-[acyl-carrier-protein] reductase (NADH) (n-C14:0), EC 2.3.1.-
   H+ + NADH + Trans-Tetradec-2-enoyl-[acyl-carrier protein] => Myristoyl-ACP (n-C14:0ACP) + NAD+  (cytosol)
   Genes: WP_020503132.1 or WP_020506830.1

24. 3-oxoacyl-[acyl-carrier-protein] synthase (n-C16:0), EC 2.3.1.86
   H+ + Malonyl-[acyl-carrier protein] + Myristoyl-ACP (n-C14:0ACP) => 3-Oxohexadecanoyl-[acyl-carrier protein] + Acyl carrier protein + CO2  (cytosol)
   Genes: WP_020503184.1 or WP_026199653.1

25. 3-oxoacyl-[acyl-carrier-protein] reductase (n-C16:0), EC 2.3.1.86
   3-Oxohexadecanoyl-[acyl-carrier protein] + H+ + NADPH <=> R-3-hydroxypalmitoyl-[acyl-carrier protein] + NADP+  (cytosol)
   Genes: WP_020504269.1 or WP_020506574.1 or WP_020506916.1

26. 3-hydroxyacyl-[acyl-carrier-protein] dehydratase (n-C16:0), EC 4.2.1.59
   R-3-hydroxypalmitoyl-[acyl-carrier protein] => H2O + Trans-Hexadec-2-enoyl-[acyl-carrier protein]  (cytosol)
   Genes: WP_020503715.1 or WP_020505925.1

27. Enoyl-[acyl-carrier-protein] reductase (NADH) (n-C16:0), EC 1.3.1.9
   H+ + NADH + Trans-Hexadec-2-enoyl-[acyl-carrier protein] => NAD+ + Palmitoyl-ACP (n-C16:0ACP)  (cytosol)
   Genes: WP_020503132.1 or WP_020506830.1

28. 3-oxoacyl-[acyl-carrier-protein] synthase (n-C18:0), EC 2.3.1.41
   H+ + Malonyl-[acyl-carrier protein] + Palmitoyl-ACP (n-C16:0ACP) => 3-Oxooctadecanoyl-[acyl-carrier protein] + Acyl carrier protein + CO2  (cytosol)
   Genes: WP_020503184.1 or WP_026199653.1

29. 3-oxoacyl-[acyl-carrier-protein] reductase (n-C18:0), EC 1.1.1.100
   3-Oxooctadecanoyl-[acyl-carrier protein] + H+ + NADPH <=> (R)-3-Hydroxyoctadecanoyl-[acyl-carrier protein] + NADP+  (cytosol)
   Genes: WP_020504269.1 or WP_020506574.1 or WP_020506916.1

30. 3-hydroxyacyl-[acyl-carrier-protein] dehydratase (n-C18:0), EC 4.2.1.61
   (R)-3-Hydroxyoctadecanoyl-[acyl-carrier protein] => H2O + Trans-octadec-2-enoyl-[acyl-carrier protein]  (cytosol)
   Genes: WP_020503715.1 or WP_020505925.1

31. Enoyl-[acyl-carrier-protein] reductase (NADH) (n-C18:0), EC 1.3.1.9
   H+ + NADH + Trans-octadec-2-enoyl-[acyl-carrier protein] => NAD+ + Octadecanoyl-ACP (n-C18:0ACP)  (cytosol)
   Genes: WP_020503132.1 or WP_020506830.1

32. Enoyl-[acyl-carrier-protein] reductase (NADPH) (n-C18:0), EC 1.3.1.10
   H+ + NADPH + Trans-octadec-2-enoyl-[acyl-carrier protein] => NADP+ + Octadecanoyl-ACP (n-C18:0ACP)  (cytosol)
   Genes: WP_020503132.1 or WP_020506830.1

33. Acyl-[acyl-carrier-protein] synthetase (n-C14:0), EC 6.2.1.20
   Acyl carrier protein + ATP + Tetradecanoate (n-C14:0) => AMP + Myristoyl-ACP (n-C14:0ACP) + Diphosphate  (cytosol)
   Genes: WP_020503361.1 or WP_020505057.1

34. Acyl-[acyl-carrier-protein] synthetase  (n-C14:1), EC 6.2.1.20
   Acyl carrier protein + ATP + Tetradecenoate (n-C14:1) => AMP + Diphosphate + Cis-tetradec-7-enoyl-[acyl-carrier protein] (n-C14:1)  (cytosol)
   Genes: WP_020503361.1 or WP_020505057.1

35. 3-oxoacyl-[acyl-carrier-protein] synthase (n-C16:1), EC 2.3.1.41
   H+ + Malonyl-[acyl-carrier protein] + Cis-tetradec-7-enoyl-[acyl-carrier protein] (n-C14:1) => 3-oxo-cis-palm-9-eoyl-[acyl-carrier protein] + Acyl carrier protein + CO2  (cytosol)
   Genes: WP_020503184.1

36. 3-oxoacyl-[acyl-carrier-protein] reductase (n-C16:1), EC 1.1.1.100
   3-oxo-cis-palm-9-eoyl-[acyl-carrier protein] + H+ + NADPH => (R)-3-hydroxy-cis-palm-9-eoyl-[acyl-carrier protein] + NADP+  (cytosol)
   Genes: WP_020504269.1 or WP_020506574.1 or WP_020506916.1

37. 3-hydroxyacyl-[acyl-carrier-protein] dehydratase (n-C16:1), EC 4.2.1.61
   (R)-3-hydroxy-cis-palm-9-eoyl-[acyl-carrier protein] => H2O + Trans-3-cis-9-palmitoleoyl-[acyl-carrier protein]  (cytosol)
   Genes: WP_020503715.1 or WP_020505925.1

38. Enoyl-[acyl-carrier-protein] reductase (NADH) (n-C16:1), EC 1.3.1.9
   H+ + NADH + Trans-3-cis-9-palmitoleoyl-[acyl-carrier protein] => Cis-hexadec-9-enoyl-[acyl-carrier protein] (n-C16:1) + NAD+  (cytosol)
   Genes: WP_020503132.1 or WP_020506830.1

39. 3-oxoacyl-[acyl-carrier-protein] synthase (n-C18:1), EC 2.3.1.179
   H+ + Cis-hexadec-9-enoyl-[acyl-carrier protein] (n-C16:1) + Malonyl-[acyl-carrier protein] => 3-oxo-cis-vacc-11-enoyl-[acyl-carrier protein] + Acyl carrier protein + CO2  (cytosol)
   Genes: WP_020503184.1 or WP_026199653.1

40. 3-oxoacyl-[acyl-carrier-protein] reductase (n-C18:1), EC 1.1.1.100
   3-oxo-cis-vacc-11-enoyl-[acyl-carrier protein] + H+ + NADPH => (R)-3-hydroxy-cis-vacc-11-enoyl-[acyl-carrier protein] + NADP+  (cytosol)
   Genes: WP_020504269.1 or WP_020506574.1 or WP_020506916.1

41. 3-hydroxyacyl-[acyl-carrier-protein] dehydratase (n-C18:1), EC 4.2.1.61
   (R)-3-hydroxy-cis-vacc-11-enoyl-[acyl-carrier protein] => H2O + Trans-3-cis-11-vacceoyl-[acyl-carrier protein]  (cytosol)
   Genes: WP_020503715.1 or WP_020505925.1

42. Enoyl-[acyl-carrier-protein] reductase (NADH) (n-C18:1), EC 1.3.1.9
   H+ + NADH + Trans-3-cis-11-vacceoyl-[acyl-carrier protein] => NAD+ + Cis-octadec-11-enoyl-[acyl-carrier protein] (n-C18:1)  (cytosol)
   Genes: WP_020503132.1 or WP_020506830.1

43. Enoyl-[acyl-carrier-protein] reductase (NADPH) (n-C18:1), EC 1.3.1.10
   H+ + NADPH + Trans-3-cis-11-vacceoyl-[acyl-carrier protein] => NADP+ + Cis-octadec-11-enoyl-[acyl-carrier protein] (n-C18:1)  (cytosol)
   Genes: WP_020503132.1 or WP_020506830.1

44. Acyl-[acyl-carrier-protein] synthetase  (n-C16:0), EC 6.2.1.20
   Acyl carrier protein + ATP + Hexadecanoate (n-C16:0) => AMP + Palmitoyl-ACP (n-C16:0ACP) + Diphosphate  (cytosol)
   Genes: WP_020503361.1 or WP_020505057.1

45. Acyl-[acyl-carrier-protein] synthetase  (n-C16:1)
   Acyl carrier protein + ATP + Hexadecenoate (n-C16:1) => AMP + Cis-hexadec-9-enoyl-[acyl-carrier protein] (n-C16:1) + Diphosphate  (cytosol)
   Genes: WP_020503361.1 or WP_020505057.1

46. Acyl-[acyl-carrier-protein] synthetase  (n-C18:1)
   Acyl carrier protein + ATP + Octadecenoate (n-C18:1) => AMP + Cis-octadec-11-enoyl-[acyl-carrier protein] (n-C18:1) + Diphosphate  (cytosol)
   Genes: WP_020503361.1 or WP_020505057.1

47. Acyl-[acyl-carrier-protein] synthetase  (n-C18:0), EC 6.2.1.20
   Acyl carrier protein + ATP + Octadecanoate (n-C18:0) => AMP + Octadecanoyl-ACP (n-C18:0ACP) + Diphosphate  (cytosol)
   Genes: WP_020503361.1 or WP_020505057.1

48. Acyl-[acyl-carrier-protein] synthetase  (n-C12:0), EC 6.2.1.
   Acyl carrier protein + ATP + Dodecanoate (n-C12:0) => AMP + Dodecanoyl-ACP (n-C12:0ACP) + Diphosphate  (cytosol)
   Genes: WP_020503361.1 or WP_020505057.1

49. Acyl-[acyl-carrier-protein] synthetase  (n-C10:0), EC 6.2.1.20
   Acyl carrier protein + ATP + Decanoate (n-C10:0) => AMP + Decanoyl-ACP (n-C10:0ACP) + Diphosphate  (cytosol)
   Genes: WP_020503361.1 or WP_020505057.1

50. Fatty-acyl-ACP hydrolase, EC 3.1.2.21
   Decanoyl-ACP (n-C10:0ACP) + H2O => Acyl carrier protein + Decanoate (n-C10:0) + H+  (cytosol)

51. Acyl-[acyl-carrier-protein] synthetase  (n-C8:0), EC 6.2.1.
   Acyl carrier protein + ATP + Octanoate (n-C8:0) => AMP + Octanoyl-ACP (n-C8:0ACP) + Diphosphate  (cytosol)
   Genes: WP_020503361.1 or WP_020505057.1

52. Enoyl-[acyl-carrier-protein] reductase (NADPH) (n-C16:1), EC 1.3.1.10
   H+ + NADPH + Trans-3-cis-9-palmitoleoyl-[acyl-carrier protein] => Cis-hexadec-9-enoyl-[acyl-carrier protein] (n-C16:1) + NADP+  (cytosol)
   Genes: WP_020503132.1 or WP_020506830.1

53. Enoyl-[acyl-carrier-protein] reductase (NADPH) (n-C16:0), EC 1.3.1.10
   H+ + NADPH + Trans-Hexadec-2-enoyl-[acyl-carrier protein] => NADP+ + Palmitoyl-ACP (n-C16:0ACP)  (cytosol)
   Genes: WP_020503132.1 or WP_020506830.1

54. Enoyl-[acyl-carrier-protein] reductase (NADPH) (n-C14:0), EC 2.3.1.86
   H+ + NADPH + Trans-Tetradec-2-enoyl-[acyl-carrier protein] => Myristoyl-ACP (n-C14:0ACP) + NADP+  (cytosol)
   Genes: WP_020503132.1 or WP_020506830.1

55. Enoyl-[acyl-carrier-protein] reductase (NADPH) (n-C12:0), EC 2.3.1.86
   H+ + NADPH + Trans-Dodec-2-enoyl-[acyl-carrier protein] => Dodecanoyl-ACP (n-C12:0ACP) + NADP+  (cytosol)
   Genes: WP_020503132.1 or WP_020506830.1

56. Enoyl-[acyl-carrier-protein] reductase (NADPH) (n-C10:0), EC 2.3.1.86
   H+ + NADPH + Trans-Dec-2-enoyl-[acyl-carrier protein] => Decanoyl-ACP (n-C10:0ACP) + NADP+  (cytosol)
   Genes: WP_020503132.1 or WP_020506830.1

57. Trans-2-decenoyl-ACP isomerase
   Trans-Dec-2-enoyl-[acyl-carrier protein] <=> Cis-dec-3-enoyl-[acyl-carrier protein] (n-C10:1)  (cytosol)
   Genes: WP_020505925.1

58. 3-oxoacyl-[acyl-carrier-protein] synthase (n-C12:1), EC 2.3.1.41
   Cis-dec-3-enoyl-[acyl-carrier protein] (n-C10:1) + H+ + Malonyl-[acyl-carrier protein] => 3-oxo-cis-dodec-5-enoyl-[acyl-carrier protein] + Acyl carrier protein + CO2  (cytosol)
   Genes: WP_020503184.1

59. 3-oxoacyl-[acyl-carrier-protein] reductase (n-C12:1), EC 1.1.1.100
   3-oxo-cis-dodec-5-enoyl-[acyl-carrier protein] + H+ + NADPH => (R)-3-hydroxy-cis-dodec-5-enoyl-[acyl-carrier protein] + NADP+  (cytosol)
   Genes: WP_020504269.1 or WP_020506574.1 or WP_020506916.1

60. 3-hydroxyacyl-[acyl-carrier-protein] dehydratase (n-C12:1), EC 4.2.1.61
   (R)-3-hydroxy-cis-dodec-5-enoyl-[acyl-carrier protein] => H2O + Trans-3-cis-5-dodecenoyl-[acyl-carrier protein]  (cytosol)
   Genes: WP_020503715.1 or WP_020505925.1

61. Enoyl-[acyl-carrier-protein] reductase (NADH) (n-C12:1), EC 1.3.1.9
   H+ + NADH + Trans-3-cis-5-dodecenoyl-[acyl-carrier protein] => Cis-dodec-5-enoyl-[acyl-carrier protein] (n-C12:1) + NAD+  (cytosol)
   Genes: WP_020503132.1 or WP_020506830.1

62. 3-oxoacyl-[acyl-carrier-protein] synthase (n-C14:1), EC 2.3.1.41
   Cis-dodec-5-enoyl-[acyl-carrier protein] (n-C12:1) + H+ + Malonyl-[acyl-carrier protein] => 3-oxo-cis-myristol-7-eoyl-[acyl-carrier protein] + Acyl carrier protein + CO2  (cytosol)
   Genes: WP_020503184.1

63. 3-oxoacyl-[acyl-carrier-protein] reductase (n-C14:1), EC 1.1.1.100
   3-oxo-cis-myristol-7-eoyl-[acyl-carrier protein] + H+ + NADPH => (R)-3-hydroxy-cis-myristol-7-eoyl-[acyl-carrier protein] + NADP+  (cytosol)
   Genes: WP_020504269.1 or WP_020506574.1 or WP_020506916.1

64. 3-hydroxyacyl-[acyl-carrier-protein] dehydratase (n-C14:1), EC 4.2.1.61
   (R)-3-hydroxy-cis-myristol-7-eoyl-[acyl-carrier protein] => H2O + Trans-3-cis-7-myristoleoyl-[acyl-carrier protein]  (cytosol)
   Genes: WP_020503715.1 or WP_020505925.1

65. Enoyl-[acyl-carrier-protein] reductase (NADH) (n-C14:1), EC 1.3.1.9
   H+ + NADH + Trans-3-cis-7-myristoleoyl-[acyl-carrier protein] => NAD+ + Cis-tetradec-7-enoyl-[acyl-carrier protein] (n-C14:1)  (cytosol)
   Genes: WP_020503132.1 or WP_020506830.1

66. Enoyl-[acyl-carrier-protein] reductase (NADPH) (n-C14:1), EC 1.3.1.10
   H+ + NADPH + Trans-3-cis-7-myristoleoyl-[acyl-carrier protein] => NADP+ + Cis-tetradec-7-enoyl-[acyl-carrier protein] (n-C14:1)  (cytosol)
   Genes: WP_020503132.1 or WP_020506830.1

67. Enoyl-[acyl-carrier-protein] reductase (NADPH) (n-C12:1), EC 1.3.1.10
   H+ + NADPH + Trans-3-cis-5-dodecenoyl-[acyl-carrier protein] => Cis-dodec-5-enoyl-[acyl-carrier protein] (n-C12:1) + NADP+  (cytosol)
   Genes: WP_020503132.1 or WP_020506830.1

68. Enoyl-[acyl-carrier-protein] reductase (NADPH) (n-C8:0), EC 2.3.1.86
   H+ + NADPH + Trans-Oct-2-enoyl-[acyl-carrier protein] => NADP+ + Octanoyl-ACP (n-C8:0ACP)  (cytosol)
   Genes: WP_020503132.1 or WP_020506830.1

69. Enoyl-[acyl-carrier-protein] reductase (NADPH) (n-C6:0), EC 2.3.1.86
   H+ + NADPH + Trans-Hex-2-enoyl-[acyl-carrier protein] => Hexanoyl-ACP (n-C6:0ACP) + NADP+  (cytosol)
   Genes: WP_020503132.1 or WP_020506830.1

70. Enoyl-[acyl-carrier-protein] reductase (NADPH) (n-C4:0), EC 2.3.1.86
   But-2-enoyl-[acyl-carrier protein] + H+ + NADPH => Butyryl-ACP (n-C4:0ACP) + NADP+  (cytosol)
   Genes: WP_020503132.1 or WP_020506830.1

71. D-alanine-D-alanine ligase (reversible), EC 6.3.2.4
   2 D-Alanine + ATP <=> ADP + D-Alanyl-D-alanine + H+ + Phosphate  (cytosol)
   Genes: WP_020508349.1

72. UDP-N-acetylmuramoyl-L-alanyl-D-glutamyl-meso-2,6-diaminopimeloyl-D-alanyl-D-alanine synthetase, EC 6.3.2.10
   D-Alanyl-D-alanine + ATP + UDP-N-acetylmuramoyl-L-alanyl-D-gamma-glutamyl-meso-2,6-diaminopimelate => ADP + H+ + Phosphate + UDP-N-acetylmuramoyl-L-alanyl-D-glutamyl-meso-2,6-diaminopimeloyl-D-alanyl-D-alanine  (cytosol)
   Genes: WP_020508355.1

73. Phospho-N-acetylmuramoyl-pentapeptide-transferase (meso-2,6-diaminopimelate), EC 2.7.8.13
   Undecaprenyl phosphate + UDP-N-acetylmuramoyl-L-alanyl-D-glutamyl-meso-2,6-diaminopimeloyl-D-alanyl-D-alanine => Undecaprenyl-diphospho-N-acetylmuramoyl-L-alanyl-D-glutamyl-meso-2,6-diaminopimeloyl-D-alanyl-D-alanine + UMP  (cytosol)
   Genes: WP_020508354.1

74. UDP-N-acetylglucosamine-N-acetylmuramyl-(pentapeptide)pyrophosphoryl-undecaprenol N-acetylglucosamine transferase, EC 2.4.1.227
   UDP-N-acetyl-D-glucosamine + Undecaprenyl-diphospho-N-acetylmuramoyl-L-alanyl-D-glutamyl-meso-2,6-diaminopimeloyl-D-alanyl-D-alanine => H+ + Undecaprenyl-diphospho-N-acetylmuramoyl-(N-acetylglucosamine)-L-ala-D-glu-meso-2,6-diaminopimeloyl-D-ala-D-ala + UDP  (cytosol)
   Genes: WP_026199855.1

75. Ethanolamine ammonia-lyase, EC 4.3.1.7
   Ethanolamine => Acetaldehyde + Ammonium  (cytosol)
   Genes: WP_020507153.1 and WP_020507154.1

76. Fatty-acid-CoA thioesterase (hexadecanoate), EC 3.1.2.22
   H2O + Palmitoyl-CoA (n-C16:0CoA) => CoA + H+ + Hexadecanoate (n-C16:0)  (cytosol)
   Genes: WP_020503392.1

77. Fatty-acid-CoA thioesterase (octadecanoate), EC 3.1.2.2
   H2O + Stearoyl-CoA (n-C18:0CoA) => CoA + H+ + Octadecanoate (n-C18:0)  (cytosol)

78. Fatty-acid-CoA thioesterase (hexanoate)
   H2O + Hexanoyl-CoA (n-C6:0CoA) => CoA + H+ + Hexanoate (n-C6:0)  (cytosol)

79. Fatty-acid-CoA thioesterase (octanoate)
   H2O + Octanoyl-CoA (n-C8:0CoA) => CoA + H+ + Octanoate (n-C8:0)  (cytosol)

80. Fatty-acid-CoA ligase (tetradecanoate transport via vectoral Co-A coupling)
   ATP [cytosol] + CoA [cytosol] + H+ [periplasm] + Tetradecanoate (n-C14:0) [periplasm] => AMP [cytosol] + H+ [cytosol] + Diphosphate [cytosol] + Tetradecanoyl-CoA (n-C14:0CoA) [cytosol]

81. Fatty-acid-CoA thioesterase (tetradecanoate), EC 3.1.2.2
   H2O + Tetradecanoyl-CoA (n-C14:0CoA) => CoA + H+ + Tetradecanoate (n-C14:0)  (cytosol)
   Genes: WP_020503392.1

82. Fatty-acid-CoA ligase (tetradecenoate transport via vectoral Co-A coupling)
   ATP [cytosol] + CoA [cytosol] + H+ [periplasm] + Tetradecenoate (n-C14:1) [periplasm] => AMP [cytosol] + H+ [cytosol] + Diphosphate [cytosol] + Tetradecenoyl-CoA (n-C14:1CoA) [cytosol]

83. Fatty-acid-CoA ligase (hexadecenoate transport via vectoral Co-A coupling)
   ATP [cytosol] + CoA [cytosol] + H+ [periplasm] + Hexadecenoate (n-C16:1) [periplasm] => AMP [cytosol] + H+ [cytosol] + Hexadecenoyl-CoA (n-C16:1CoA) [cytosol] + Diphosphate [cytosol]

84. Fatty-acid-CoA thioesterase (hexadecenoate)
   H2O + Hexadecenoyl-CoA (n-C16:1CoA) => CoA + H+ + Hexadecenoate (n-C16:1)  (cytosol)
   Genes: WP_020503392.1

85. Glucosamine-1-phosphate N-acetyltransferase, EC 2.3.1.157
   Acetyl-CoA + D-Glucosamine 1-phosphate => N-Acetyl-D-glucosamine 1-phosphate + CoA + H+  (cytosol)
   Genes: WP_020503207.1 or WP_020504442.1

86. UDP-N-acetylglucosamine diphosphorylase, EC 2.7.7.23
   N-Acetyl-D-glucosamine 1-phosphate + H+ + UTP => Diphosphate + UDP-N-acetyl-D-glucosamine  (cytosol)
   Genes: WP_020503207.1 or WP_020504442.1

87. UDP-N-acetylglucosamine 1-carboxyvinyltransferase, EC 2.5.1.7
   Phosphoenolpyruvate + UDP-N-acetyl-D-glucosamine => Phosphate + UDP-N-acetyl-3-O-(1-carboxyvinyl)-D-glucosamine  (cytosol)
   Genes: WP_020503408.1

88. UDP-N-acetylenolpyruvoylglucosamine reductase, EC 1.3.1.98
   H+ + NADPH + UDP-N-acetyl-3-O-(1-carboxyvinyl)-D-glucosamine => NADP+ + UDP-N-acetylmuramate  (cytosol)
   Genes: WP_083924934.1

89. UDP-N-acetylmuramoyl-L-alanine synthetase, EC 6.3.2.8
   L-Alanine + ATP + UDP-N-acetylmuramate => ADP + H+ + Phosphate + UDP-N-acetylmuramoyl-L-alanine  (cytosol)
   Genes: WP_020508350.1

90. UDP-N-acetylmuramoyl-L-alanyl-D-glutamate synthetase, EC 6.3.2.9
   ATP + D-Glutamate + UDP-N-acetylmuramoyl-L-alanine => ADP + H+ + Phosphate + UDP-N-acetylmuramoyl-L-alanyl-D-glutamate  (cytosol)
   Genes: WP_020508353.1

91. UDP-N-acetylmuramoyl-L-alanyl-D-glutamyl-meso-2,6-diaminopimelate synthetase, EC 6.3.2.13
   Meso-2,6-Diaminoheptanedioate + ATP + UDP-N-acetylmuramoyl-L-alanyl-D-glutamate => ADP + H+ + Phosphate + UDP-N-acetylmuramoyl-L-alanyl-D-gamma-glutamyl-meso-2,6-diaminopimelate  (cytosol)
   Genes: WP_020503666.1

92. Glucose-1-phosphate thymidylyltransferase, EC 2.7.7.24
   DTTP + D-Glucose 1-phosphate + H+ => DTDPglucose + Diphosphate  (cytosol)
   Genes: WP_020502668.1 or WP_020503435.1 or WP_026199283.1

93. DTDPglucose 4,6-dehydratase, EC 4.2.1.46
   DTDPglucose => DTDP-4-dehydro-6-deoxy-D-glucose + H2O  (cytosol)
   Genes: WP_020504379.1 or WP_026199040.1 or WP_083924486.1 or WP_083924491.1

94. DTDP-4-dehydrorhamnose 3,5-epimerase, EC 5.1.3.13
   DTDP-4-dehydro-6-deoxy-D-glucose => DTDP-4-dehydro-6-deoxy-L-mannose  (cytosol)
   Genes: WP_020502667.1

95. DTDP-4-dehydrorhamnose reductase, EC 1.1.1.133
   DTDP-4-dehydro-6-deoxy-L-mannose + H+ + NADPH => DTDP-L-rhamnose + NADP+  (cytosol)
   Genes: WP_020502666.1 or WP_020505895.1 or WP_083924490.1

96. UTP-glucose-1-phosphate uridylyltransferase (irreversible), EC 2.7.7.9
   D-Glucose 1-phosphate + H+ + UTP => Diphosphate + UDPglucose  (cytosol)
   Genes: WP_020506000.1

97. UDPglucose 6-dehydrogenase, EC 1.1.1.22
   H2O + 2 NAD+ + UDPglucose => 3 H+ + 2 NADH + UDP-D-glucuronate  (cytosol)
   Genes: WP_020508219.1

98. Glutamine-fructose-6-phosphate transaminase, EC 2.6.1.16
   D-Fructose 6-phosphate + L-Glutamine => D-Glucosamine 6-phosphate + L-Glutamate  (cytosol)
   Genes: WP_020504443.1

99. Phosphoglucosamine mutase, EC 5.4.2.10
   D-Glucosamine 1-phosphate <=> D-Glucosamine 6-phosphate  (cytosol)
   Genes: WP_020502988.1 or WP_020507242.1

100. Glutamate racemase, EC 5.1.1.3
   D-Glutamate <=> L-Glutamate  (cytosol)
   Genes: WP_020503710.1

101. Myo-inositol 1-phosphatase, EC 3.1.3.25
   H2O + 1D-myo-Inositol 1-phosphate => Myo-Inositol + Phosphate  (cytosol)
   Genes: WP_020502949.1 or WP_020504706.1

102. Undecaprenyl-diphosphatase
   H2O + Undecaprenyl diphosphate => H+ + Phosphate + Undecaprenyl phosphate  (cytosol)
   Genes: WP_020502731.1 or WP_020507339.1

103. GDP-mannose mannosyl hydrolase
   GDP-D-mannose + H2O => GDP + H+ + D-Mannose  (cytosol)

104. GDP-mannose phyrophosphatase, EC 3.6.1.21
   GDP-D-mannose + H2O => GMP + 2 H+ + D-Mannose 1-phosphate  (cytosol)

105. Mannose-1-phosphate guanylyltransferase (GDP), EC 2.7.7.22
   GDP + H+ + D-Mannose 1-phosphate => GDP-D-mannose + Phosphate  (cytosol)
   Genes: WP_020502735.1 or WP_020503207.1

Genes: WP_020503715.1, WP_020505925.1, WP_020504269.1, WP_020506574.1, WP_020506916.1, WP_020503184.1, WP_026199653.1, WP_020503361.1, WP_020505057.1, WP_020508349.1, WP_020503132.1, WP_020506830.1, WP_020507153.1, WP_020507154.1, WP_020503392.1, WP_020503207.1, WP_020504442.1, WP_020502668.1, WP_020503435.1, WP_026199283.1, WP_020506000.1, WP_020504443.1, WP_020503710.1, WP_020502735.1, WP_020502949.1, WP_020504706.1, WP_020508354.1, WP_020502988.1, WP_020507242.1, WP_020502667.1, WP_020502666.1, WP_020505895.1, WP_083924490.1, WP_020504379.1, WP_026199040.1, WP_083924486.1, WP_083924491.1, WP_020503666.1, WP_020503408.1, WP_026199855.1, WP_020508353.1, WP_020508350.1, WP_083924934.1, WP_020502731.1, WP_020507339.1, WP_020508219.1, WP_020508355.1